Organism: Furnarius figulus. Proteins placed by automatic annotation (unreviewed entries).

Member: 3-hydroxyacyl-[acyl-carrier-protein] dehydratase (EC 4.2.1.59); 3-oxoacyl-[acyl-carrier-protein] reductase (EC 1.1.1.100); beta-ketoacyl-[acyl-carrier-protein] synthase I (EC 2.3.1.41); [acyl-carrier-protein] S-malonyltransferase (EC 2.3.1.39); enoyl-[acyl-carrier-protein] reductase (NADPH, Re-specific) (EC 1.3.1.39); enoyl-[acyl-carrier-protein] reductase (EC 1.3.1.104); oleoyl-[acyl-carrier-protein] hydrolase (EC 3.1.2.14); [acyl-carrier-protein] S-acetyltransferase (EC 2.3.1.38). Genes: Fasn (FURFIG_R14799, A0A7K5AFL1)
  a (3R)-hydroxyacyl-[ACP] = a (2E)-enoyl-[ACP] + H2O [RHEA:13097]
  (3R)-hydroxydecanoyl-[ACP] = (2E)-decenoyl-[ACP] + H2O [RHEA:41860]
  a (3R)-hydroxyacyl-[ACP] + NADP(+) = a 3-oxoacyl-[ACP] + NADPH + H(+) [RHEA:17397]
  a fatty acyl-[ACP] + malonyl-[ACP] + H(+) = a 3-oxoacyl-[ACP] + holo-[ACP] + CO2 [RHEA:22836]
  holo-[ACP] + malonyl-CoA = malonyl-[ACP] + CoA [RHEA:41792]
  decanoyl-[ACP] + malonyl-[ACP] + H(+) = 3-oxododecanoyl-[ACP] + holo-[ACP] + CO2 [RHEA:41868]
  tetradecanoyl-[ACP] + malonyl-[ACP] + H(+) = 3-oxohexadecanoyl-[ACP] + holo-[ACP] + CO2 [RHEA:41900]
  octanoyl-[ACP] + malonyl-[ACP] + H(+) = 3-oxodecanoyl-[ACP] + holo-[ACP] + CO2 [RHEA:41852]
  hexanoyl-[ACP] + malonyl-[ACP] + H(+) = 3-oxooctanoyl-[ACP] + holo-[ACP] + CO2 [RHEA:41836]
  dodecanoyl-[ACP] + malonyl-[ACP] + H(+) = 3-oxotetradecanoyl-[ACP] + holo-[ACP] + CO2 [RHEA:41884]
  butanoyl-[ACP] + malonyl-[ACP] + H(+) = 3-oxohexanoyl-[ACP] + holo-[ACP] + CO2 [RHEA:41820]
  a 2,3-saturated acyl-[ACP] + NADP(+) = a (2E)-enoyl-[ACP] + NADPH + H(+) [RHEA:22564]
  (3R)-hydroxyhexadecanoyl-[ACP] = (2E)-hexadecenoyl-[ACP] + H2O [RHEA:41908]
  3-oxooctanoyl-[ACP] + NADPH + H(+) = (3R)-hydroxyoctanoyl-[ACP] + NADP(+) [RHEA:41840]
  (3R)-hydroxyhexanoyl-[ACP] = (2E)-hexenoyl-[ACP] + H2O [RHEA:41828]
  3-oxodecanoyl-[ACP] + NADPH + H(+) = (3R)-hydroxydecanoyl-[ACP] + NADP(+) [RHEA:41856]
  3-oxohexanoyl-[ACP] + NADPH + H(+) = (3R)-hydroxyhexanoyl-[ACP] + NADP(+) [RHEA:41824]
  hexadecanoyl-[ACP] + malonyl-[ACP] + H(+) = 3-oxooctadecanoyl-[ACP] + holo-[ACP] + CO2 [RHEA:41916]
  (3R)-hydroxytetradecanoyl-[ACP] = (2E)-tetradecenoyl-[ACP] + H2O [RHEA:41892]
  3-oxobutanoyl-[ACP] + NADPH + H(+) = (3R)-hydroxybutanoyl-[ACP] + NADP(+) [RHEA:41804]
  (3R)-hydroxybutanoyl-[ACP] = (2E)-butenoyl-[ACP] + H2O [RHEA:41808]
  (2E)-butenoyl-[ACP] + NADPH + H(+) = butanoyl-[ACP] + NADP(+) [RHEA:41812]
  (3R)-hydroxydodecanoyl-[ACP] = (2E)-dodecenoyl-[ACP] + H2O [RHEA:41876]
  (3R)-hydroxyoctanoyl-[ACP] = (2E)-octenoyl-[ACP] + H2O [RHEA:41844]
  3-oxohexadecanoyl-[ACP] + NADPH + H(+) = (3R)-hydroxyhexadecanoyl-[ACP] + NADP(+) [RHEA:41904]
  tetradecanoyl-[ACP] + H2O = tetradecanoate + holo-[ACP] + H(+) [RHEA:30123]
  3-oxooctadecanoyl-[ACP] + NADPH + H(+) = (3R)-hydroxyoctadecanoyl-[ACP] + NADP(+) [RHEA:41920]
  holo-[ACP] + acetyl-CoA = acetyl-[ACP] + CoA [RHEA:41788]
  hexadecanoyl-[ACP] + H2O = hexadecanoate + holo-[ACP] + H(+) [RHEA:41932]
  (2E)-tetradecenoyl-[ACP] + NADPH + H(+) = tetradecanoyl-[ACP] + NADP(+) [RHEA:41896]
  (2E)-hexenoyl-[ACP] + NADPH + H(+) = hexanoyl-[ACP] + NADP(+) [RHEA:41832]
  (2E)-hexadecenoyl-[ACP] + NADPH + H(+) = hexadecanoyl-[ACP] + NADP(+) [RHEA:41912]
  (2E)-octadecenoyl-[ACP] + NADPH + H(+) = octadecanoyl-[ACP] + NADP(+) [RHEA:41928]
  acetyl-[ACP] + malonyl-[ACP] + H(+) = 3-oxobutanoyl-[ACP] + holo-[ACP] + CO2 [RHEA:41800]
  3-oxotetradecanoyl-[ACP] + NADPH + H(+) = (3R)-hydroxytetradecanoyl-[ACP] + NADP(+) [RHEA:41888]
  3-oxododecanoyl-[ACP] + NADPH + H(+) = (3R)-hydroxydodecanoyl-[ACP] + NADP(+) [RHEA:41872]
  (2E)-decenoyl-[ACP] + NADPH + H(+) = decanoyl-[ACP] + NADP(+) [RHEA:41864]
  (2E)-dodecenoyl-[ACP] + NADPH + H(+) = dodecanoyl-[ACP] + NADP(+) [RHEA:41880]
  (2E)-octenoyl-[ACP] + NADPH + H(+) = octanoyl-[ACP] + NADP(+) [RHEA:41848]
  (3R)-hydroxyoctadecanoyl-[ACP] = (2E)-octadecenoyl-[ACP] + H2O [RHEA:41924]
Member: [acyl-carrier-protein] S-malonyltransferase (EC 2.3.1.39). Genes: Easb (FURFIG_R00672, A0A7K5AQ54)
  holo-[ACP] + malonyl-CoA = malonyl-[ACP] + CoA [RHEA:41792]
Member: very-long-chain (3R)-3-hydroxyacyl-CoA dehydratase (EC 4.2.1.134). Genes: Hacd2 (FURFIG_R05033, A0A7K5AIF1), Hacd3 (FURFIG_R07768, A0A7K5AJ17), Hacd4 (FURFIG_R12649, A0A7K5B4K7), Hacd1 (FURFIG_R08534, A0A7K5B5A6)
  a very-long-chain (3R)-3-hydroxyacyl-CoA = a very-long-chain (2E)-enoyl-CoA + H2O [RHEA:45812]
  (3R)-hydroxyhexadecanoyl-CoA = (2E)-hexadecenoyl-CoA + H2O [RHEA:39159]

Pathway: fatty acid biosynthesis (lipid metabolism) in Furnarius figulus.
